A KEGG organism pathway
Organism: Cervus canadensis (wapiti) (Eukaryotes > Animals > Mammals > Artiodactyla)
The steps and any description are KEGG's general ones. This genome's genes are matched to them by orthology.

[Genes]
* NGFR (122443065): tumor necrosis factor receptor superfamily member 16 [K02583]
* CD46 (122451854): membrane cofactor protein isoform X1 [K04007]
* 122452312: LOW QUALITY PROTEIN: membrane cofactor protein-like [K04007]
* 122452313: uncharacterized protein LOC122452313 [K04007]
* 122452376: membrane cofactor protein-like isoform X1 [K04007]
* 122452377: membrane cofactor protein-like [K04007]
* CHRNA1 (122453955): nicotinic acetylcholine receptor alpha-1 [K04803]
* NCAM2 (122428679): neural cell adhesion molecule 2 isoform X1 [K06491]
* NCAM1 (122449523): neural cell adhesion molecule 1 isoform X1 [K06491]
* SLAMF1 (122430798): signaling lymphocytic activation molecule [K06536]
* CD209 (122439296): CD209 antigen [K06563]
* NECTIN4 (122430547): poliovirus receptor-related 4 [K06593]
* ASGR1 (122446225): asialoglycoprotein receptor 1 [K10063]
* NPC1 (122425431): Niemann-Pick C1 protein [K12385]
* FCGR2B (122430161): low affinity immunoglobulin gamma Fc region receptor II-b isoform X1 [K12560]

Name of this pathway: Virion - Ebolavirus, Lyssavirus and Morbillivirus - Cervus canadensis (wapiti)
KEGG pathway ccad03265
Class: Genetic Information Processing > Information processing in viruses
